MapMan bin: RNA biosynthesis > transcriptional regulation > transcription factor (EIL)
Species: Digitaria exilis
Database: MapMan bin assignment (PLAZA 5.0)
Identifier: 15.5.11
Parent bin: RNA biosynthesis > transcriptional regulation

Genes assigned to this bin (2):
- Dexi1B01G0016930
- Dexi7B01G0009440
